Membrane Lipid Metabolism in Sphingobacterium spiritivorum ATCC 33861
Subsystem of EMBL GEMs Sphingobacterium spiritivorum ATCC 33861, a genome-scale metabolic model of Sphingobacterium spiritivorum ATCC 33861. It holds 53 reactions and 13 genes.
The model file names no subsystems; reactions are grouped by the subsystem or pathway that their identifiers have in BiGG, VMH, KEGG or MetaCyc, so a group may be only a fragment of its pathway.

1. Acyl-CoA dehydrogenase (butanoyl-CoA), EC 1.3.99.3
   Butanoyl-CoA + Flavin adenine dinucleotide oxidized <-> Crotonoyl-CoA + Flavin adenine dinucleotide reduced  (cytosol)
   Genes: I6J01_RS17530 [WP_002995938_1]

2. 3-hydroxyacyl-CoA dehydratase (3-hydroxybutanoyl-CoA), EC 4.2.1.55
   (S)-3-Hydroxybutanoyl-CoA <-> Crotonoyl-CoA + H2O  (cytosol)
   Genes: I6J01_RS17525 [WP_002995940_1] or I6J01_RS07305 [WP_003000182_1]

3. Acyl-CoA dehydrogenase (hexanoyl-CoA), EC 1.3.99.3
   Flavin adenine dinucleotide oxidized + Hexanoyl-CoA (n-C6:0CoA) <-> Flavin adenine dinucleotide reduced + Trans-Hex-2-enoyl-CoA  (cytosol)
   Genes: I6J01_RS17530 [WP_002995938_1]

4. 3-hydroxyacyl-CoA dehydratase (3-hydroxyhexanoyl-CoA), EC 4.2.1.74
   (S)-3-Hydroxyhexanoyl-CoA <-> H2O + Trans-Hex-2-enoyl-CoA  (cytosol)
   Genes: I6J01_RS17525 [WP_002995940_1] or I6J01_RS07305 [WP_003000182_1]

5. Acyl-CoA dehydrogenase (octanoyl-CoA), EC 1.3.99.3
   Flavin adenine dinucleotide oxidized + Octanoyl-CoA (n-C8:0CoA) <-> Flavin adenine dinucleotide reduced + Trans-Oct-2-enoyl-CoA  (cytosol)
   Genes: I6J01_RS17530 [WP_002995938_1]

6. 3-hydroxyacyl-CoA dehydratase (3-hydroxyoctanoyl-CoA), EC 4.2.1.74
   (S)-3-Hydroxyoctanoyl-CoA <-> H2O + Trans-Oct-2-enoyl-CoA  (cytosol)
   Genes: I6J01_RS17525 [WP_002995940_1] or I6J01_RS07305 [WP_003000182_1]

7. Acyl-CoA dehydrogenase (dodecanoyl-CoA), EC 1.3.99.3
   Dodecanoyl-CoA (n-C12:0CoA) + Flavin adenine dinucleotide oxidized -> Trans-Dodec-2-enoyl-CoA + Flavin adenine dinucleotide reduced  (cytosol)
   Genes: I6J01_RS17530 [WP_002995938_1]

8. 3-hydroxyacyl-CoA dehydratase (3-hydroxydodecanoyl-CoA), EC 4.2.1.74
   (S)-3-Hydroxydodecanoyl-CoA <-> Trans-Dodec-2-enoyl-CoA + H2O  (cytosol)
   Genes: I6J01_RS17525 [WP_002995940_1] or I6J01_RS07305 [WP_003000182_1]

9. Acyl-CoA dehydrogenase (tetradecanoyl-CoA), EC 1.3.99.3
   Flavin adenine dinucleotide oxidized + Tetradecanoyl-CoA (n-C14:0CoA) <-> Flavin adenine dinucleotide reduced + Trans-Tetradec-2-enoyl-CoA  (cytosol)
   Genes: I6J01_RS17530 [WP_002995938_1]

10. 3-cis-2-trans-enoyl-CoA isomerase, EC 5.3.3.8
   Tetradecenoyl-CoA (n-C14:1CoA) <-> Trans-Tetradec-2-enoyl-CoA  (cytosol)
   Genes: I6J01_RS17525 [WP_002995940_1] or I6J01_RS07305 [WP_003000182_1]

11. 3-hydroxyacyl-CoA dehydratase (3-hydroxytetradecanoyl-CoA), EC 4.2.1.74
   (S)-3-Hydroxytetradecanoyl-CoA <-> H2O + Trans-Tetradec-2-enoyl-CoA  (cytosol)
   Genes: I6J01_RS17525 [WP_002995940_1] or I6J01_RS07305 [WP_003000182_1]

12. Acyl-CoA dehydrogenase (octadecanoyl-CoA)
   Flavin adenine dinucleotide oxidized + Stearoyl-CoA (n-C18:0CoA) <-> Flavin adenine dinucleotide reduced + Trans-Octadec-2-enoyl-CoA  (cytosol)
   Genes: I6J01_RS17530 [WP_002995938_1]

13. 3-cis-2-trans-enoyl-CoA isomerase, EC 5.3.3.8
   Octadecenoyl-CoA (n-C18:1CoA) <-> Trans-Octadec-2-enoyl-CoA  (cytosol)
   Genes: I6J01_RS17525 [WP_002995940_1] or I6J01_RS07305 [WP_003000182_1]

14. 3-hydroxyacyl-CoA dehydratase (3-hydroxyoctadecanoyl-CoA), EC 4.2.1.134
   (S)-3-Hydroxyoctadecanoyl-CoA <-> H2O + Trans-Octadec-2-enoyl-CoA  (cytosol)
   Genes: I6J01_RS17525 [WP_002995940_1] or I6J01_RS07305 [WP_003000182_1]

15. 3-cis-2-trans-enoyl-CoA isomerase, EC 5.3.3.8
   Hexadecenoyl-CoA (n-C16:1CoA) <-> Trans-Hexadec-2-enoyl-CoA  (cytosol)
   Genes: I6J01_RS17525 [WP_002995940_1] or I6J01_RS07305 [WP_003000182_1]

16. Acyl-CoA dehydrogenase (hexadecanoyl-CoA), EC 1.3.99.3
   Flavin adenine dinucleotide oxidized + Palmitoyl-CoA (n-C16:0CoA) <-> Flavin adenine dinucleotide reduced + Trans-Hexadec-2-enoyl-CoA  (cytosol)
   Genes: I6J01_RS17530 [WP_002995938_1]

17. 3-hydroxyacyl-CoA dehydratase (3-hydroxyhexadecanoyl-CoA), EC 4.2.1.74
   (S)-3-Hydroxyhexadecanoyl-CoA <-> H2O + Trans-Hexadec-2-enoyl-CoA  (cytosol)
   Genes: I6J01_RS17525 [WP_002995940_1] or I6J01_RS07305 [WP_003000182_1]

18. Acetyl-CoA C-acetyltransferase, EC 2.3.1.9
   2 Acetyl-CoA <-> Acetoacetyl-CoA + Coenzyme A  (cytosol)
   Genes: I6J01_RS17535 [WP_002995933_1] or I6J01_RS06485 [WP_002999742_1]

19. 3-hydroxyacyl-CoA dehydrogenase (acetoacetyl-CoA), EC 1.1.1.35
   Acetoacetyl-CoA + H+ + Nicotinamide adenine dinucleotide - reduced <-> (S)-3-Hydroxybutanoyl-CoA + Nicotinamide adenine dinucleotide  (cytosol)
   Genes: I6J01_RS17525 [WP_002995940_1]

20. 3-hydroxyacyl-CoA dehydrogenase (acetoacetyl-CoA), EC 1.1.1.35
   (S)-3-Hydroxybutanoyl-CoA + Nicotinamide adenine dinucleotide -> Acetoacetyl-CoA + H+ + Nicotinamide adenine dinucleotide - reduced  (cytosol)
   Genes: I6J01_RS17525 [WP_002995940_1]

21. Acetyl-CoA C-acyltransferase (butanoyl-CoA) (r), EC 2.3.1.9
   Acetyl-CoA + Butanoyl-CoA <-> 3-Oxohexanoyl-CoA + Coenzyme A  (cytosol)
   Genes: I6J01_RS06485 [WP_002999742_1]

22. 3-hydroxyacyl-CoA dehydrogenase (3-oxohexanoyl-CoA), EC 1.1.1.35
   3-Oxohexanoyl-CoA + H+ + Nicotinamide adenine dinucleotide - reduced <-> (S)-3-Hydroxyhexanoyl-CoA + Nicotinamide adenine dinucleotide  (cytosol)
   Genes: I6J01_RS17525 [WP_002995940_1] or I6J01_RS06490 [WP_002999743_1]

23. 3-hydroxyacyl-CoA dehydrogenase (3-oxohexanoyl-CoA), EC 1.1.1.35
   (S)-3-Hydroxyhexanoyl-CoA + Nicotinamide adenine dinucleotide -> 3-Oxohexanoyl-CoA + H+ + Nicotinamide adenine dinucleotide - reduced  (cytosol)
   Genes: I6J01_RS17525 [WP_002995940_1]

24. Acetyl-CoA C-acyltransferase (hexanoyl-CoA) (r), EC 2.3.1.9
   Acetyl-CoA + Hexanoyl-CoA (n-C6:0CoA) <-> 3-Oxooctanoyl-CoA + Coenzyme A  (cytosol)
   Genes: I6J01_RS06485 [WP_002999742_1]

25. 3-hydroxyacyl-CoA dehydrogenase (3-oxooctanoyl-CoA), EC 1.1.1.35
   3-Oxooctanoyl-CoA + H+ + Nicotinamide adenine dinucleotide - reduced <-> (S)-3-Hydroxyoctanoyl-CoA + Nicotinamide adenine dinucleotide  (cytosol)
   Genes: I6J01_RS17525 [WP_002995940_1] or I6J01_RS06490 [WP_002999743_1]

26. 3-hydroxyacyl-CoA dehydrogenase (3-oxooctanoyl-CoA), EC 1.1.1.35
   (S)-3-Hydroxyoctanoyl-CoA + Nicotinamide adenine dinucleotide -> 3-Oxooctanoyl-CoA + H+ + Nicotinamide adenine dinucleotide - reduced  (cytosol)
   Genes: I6J01_RS17525 [WP_002995940_1]

27. Acetyl-CoA C-acyltransferase (octanoyl-CoA) (r), EC 2.3.1.9
   Acetyl-CoA + Octanoyl-CoA (n-C8:0CoA) <-> 3-Oxodecanoyl-CoA + Coenzyme A  (cytosol)
   Genes: I6J01_RS06485 [WP_002999742_1]

28. 3-hydroxyacyl-CoA dehydrogenase (3-oxodecanoyl-CoA), EC 1.1.1.35
   3-Oxodecanoyl-CoA + H+ + Nicotinamide adenine dinucleotide - reduced <-> (S)-3-Hydroxydecanoyl-CoA + Nicotinamide adenine dinucleotide  (cytosol)
   Genes: I6J01_RS17525 [WP_002995940_1] or I6J01_RS06490 [WP_002999743_1]

29. 3-hydroxyacyl-CoA dehydratase (3-hydroxydecanoyl-CoA), EC 4.2.1.74
   (S)-3-Hydroxydecanoyl-CoA <-> Trans-Dec-2-enoyl-CoA + H2O  (cytosol)
   Genes: I6J01_RS17525 [WP_002995940_1] or I6J01_RS07305 [WP_003000182_1]

30. Acyl-CoA dehydrogenase (decanoyl-CoA), EC 1.3.99.3
   Decanoyl-CoA (n-C10:0CoA) + Flavin adenine dinucleotide oxidized <-> Trans-Dec-2-enoyl-CoA + Flavin adenine dinucleotide reduced  (cytosol)
   Genes: I6J01_RS17530 [WP_002995938_1]

31. 3-hydroxyacyl-CoA dehydrogenase (3-oxodecanoyl-CoA), EC 1.1.1.35
   (S)-3-Hydroxydecanoyl-CoA + Nicotinamide adenine dinucleotide -> 3-Oxodecanoyl-CoA + H+ + Nicotinamide adenine dinucleotide - reduced  (cytosol)
   Genes: I6J01_RS17525 [WP_002995940_1]

32. Acetyl-CoA C-acyltransferase (decanoyl-CoA) (r), EC 2.3.1.9
   3-Oxododecanoyl-CoA + Coenzyme A -> Acetyl-CoA + Decanoyl-CoA (n-C10:0CoA)  (cytosol)
   Genes: I6J01_RS06485 [WP_002999742_1]

33. Acetyl-CoA C-acyltransferase (dodecanoyl-CoA) (r), EC 2.3.1.9
   Acetyl-CoA + Dodecanoyl-CoA (n-C12:0CoA) <-> 3-Oxotetradecanoyl-CoA + Coenzyme A  (cytosol)
   Genes: I6J01_RS06485 [WP_002999742_1]

34. 3-hydroxyacyl-CoA dehydrogenase (3-oxotetradecanoyl-CoA), EC 1.1.1.35
   3-Oxotetradecanoyl-CoA + H+ + Nicotinamide adenine dinucleotide - reduced <-> (S)-3-Hydroxytetradecanoyl-CoA + Nicotinamide adenine dinucleotide  (cytosol)
   Genes: I6J01_RS17525 [WP_002995940_1] or I6J01_RS06490 [WP_002999743_1]

35. 3-hydroxyacyl-CoA dehydrogenase (3-oxotetradecanoyl-CoA), EC 1.1.1.35
   (S)-3-Hydroxytetradecanoyl-CoA + Nicotinamide adenine dinucleotide -> 3-Oxotetradecanoyl-CoA + H+ + Nicotinamide adenine dinucleotide - reduced  (cytosol)
   Genes: I6J01_RS17525 [WP_002995940_1]

36. Acetyl-CoA C-acyltransferase (tetradecanoyl-CoA) (r), EC 2.3.1.9
   Acetyl-CoA + Tetradecanoyl-CoA (n-C14:0CoA) <-> 3-Oxohexadecanoyl-CoA + Coenzyme A  (cytosol)
   Genes: I6J01_RS06485 [WP_002999742_1]

37. 3-hydroxyacyl-CoA dehydrogenase (3-oxohexadecanoyl-CoA), EC 1.1.1.35
   3-Oxohexadecanoyl-CoA + H+ + Nicotinamide adenine dinucleotide - reduced <-> (S)-3-Hydroxyhexadecanoyl-CoA + Nicotinamide adenine dinucleotide  (cytosol)
   Genes: I6J01_RS17525 [WP_002995940_1] or I6J01_RS06490 [WP_002999743_1]

38. 3-hydroxyacyl-CoA dehydrogenase (3-oxohexadecanoyl-CoA), EC 1.1.1.35
   (S)-3-Hydroxyhexadecanoyl-CoA + Nicotinamide adenine dinucleotide -> 3-Oxohexadecanoyl-CoA + H+ + Nicotinamide adenine dinucleotide - reduced  (cytosol)
   Genes: I6J01_RS17525 [WP_002995940_1]

39. Acetyl-CoA acyltransferase (hexadecanoyl-CoA), (r)
   3-Oxooctadecanoyl-CoA + Coenzyme A <-> Acetyl-CoA + Palmitoyl-CoA (n-C16:0CoA)  (cytosol)

40. Acetyl-CoA carboxylase, EC 6.4.1.2
   Acetyl-CoA + ATP + Bicarbonate -> ADP + H+ + Malonyl-CoA + Phosphate  (cytosol)

41. Malonyl-CoA-ACP transacylase, EC 2.3.1.86
   Acyl carrier protein + Malonyl-CoA <-> Coenzyme A + Malonyl-[acyl-carrier protein]  (cytosol)
   Genes: fabD [WP_003000266_1]

42. Fatty acid biosynthesis (n-C14:1)
   Acetoacetyl-ACP + 16 H+ + 5 Malonyl-[acyl-carrier protein] + 11 Nicotinamide adenine dinucleotide phosphate - reduced -> 5 Acyl carrier protein + 5 CO2 + 6 H2O + 11 Nicotinamide adenine dinucleotide phosphate + Cis-tetradec-7-enoyl-[acyl-carrier protein] (n-C14:1)  (cytosol)

43. Acetyl-CoA ACP transacylase, EC 2.3.1.86
   Acyl carrier protein + Acetyl-CoA <-> Acetyl-ACP + Coenzyme A  (cytosol)
   Genes: I6J01_RS04495 [WP_002992758_1] or I6J01_RS04110 [WP_002992882_1] or fabF [WP_002997524_1] or (I6J01_RS04110 [WP_002992882_1] and WP_033563902.1)

44. Beta-ketoacyl-ACP synthase, EC 2.3.1.86
   Acetyl-ACP + H+ + Malonyl-[acyl-carrier protein] -> Acyl carrier protein + Acetoacetyl-ACP + CO2  (cytosol)
   Genes: I6J01_RS04495 [WP_002992758_1] or fabF [WP_002997524_1]

45. Beta-ketoacyl-ACP synthase (2), EC 2.3.1.180
   Acetyl-CoA + H+ + Malonyl-[acyl-carrier protein] -> Acetoacetyl-ACP + CO2 + Coenzyme A  (cytosol)
   Genes: I6J01_RS04495 [WP_002992758_1] or I6J01_RS04110 [WP_002992882_1] or fabF [WP_002997524_1]

46. 3-hydroxy-myristoyl-ACP synthesis
   Dodecanoyl-ACP (n-C12:0ACP) + 2 H+ + Malonyl-[acyl-carrier protein] + Nicotinamide adenine dinucleotide phosphate - reduced -> (R)-3-Hydroxytetradecanoyl-[acyl-carrier protein] + Acyl carrier protein + CO2 + Nicotinamide adenine dinucleotide phosphate  (cytosol)
   Genes: fabG [WP_002995617_1] and fabF [WP_002997524_1]

47. Malonyl-ACP decarboxylase, EC 4.1.1.87
   H+ + Malonyl-[acyl-carrier protein] -> Acetyl-ACP + CO2  (cytosol)
   Genes: I6J01_RS04495 [WP_002992758_1] or fabF [WP_002997524_1]

48. CDP-Diacylglycerol pyrophostatase (Ecoli)
   H2O + 0.02 CDPdiacylglycerol (E coli) -> CMP + 2 H+ + 0.02 Phosphatidate (E.coli)  (cytosol)

49. CDP-Diacylglycerol synthetase (Ecoli)
   CTP + H+ + 0.02 Phosphatidate (E.coli) <-> Diphosphate + 0.02 CDPdiacylglycerol (E coli)  (cytosol)
   Genes: WP_002998349.1

50. 3-hydroxyacyl-CoA dehydrogenase (3-oxododecanoyl-CoA), EC 1.1.1.35
   3-Oxododecanoyl-CoA + H+ + Nicotinamide adenine dinucleotide - reduced <-> (S)-3-Hydroxydodecanoyl-CoA + Nicotinamide adenine dinucleotide  (cytosol)
   Genes: I6J01_RS17525 [WP_002995940_1] or I6J01_RS06490 [WP_002999743_1]

51. 3-hydroxyacyl-CoA dehydrogenase (3-oxododecanoyl-CoA), EC 1.1.1.35
   (S)-3-Hydroxydodecanoyl-CoA + Nicotinamide adenine dinucleotide -> 3-Oxododecanoyl-CoA + H+ + Nicotinamide adenine dinucleotide - reduced  (cytosol)
   Genes: I6J01_RS17525 [WP_002995940_1]

52. 3-hydroxyacyl-CoA dehydrogenase (3-oxooctadecanoyl-CoA), peroxisomal, EC 1.1.1.35
   3-Oxooctadecanoyl-CoA + H+ + Nicotinamide adenine dinucleotide - reduced <-> (S)-3-Hydroxyoctadecanoyl-CoA + Nicotinamide adenine dinucleotide  (cytosol)
   Genes: I6J01_RS17525 [WP_002995940_1]

53. 3-hydroxyacyl-CoA dehydrogenase (3-oxooctadecanoyl-CoA), EC 1.1.1.35
   (S)-3-Hydroxyoctadecanoyl-CoA + Nicotinamide adenine dinucleotide -> 3-Oxooctadecanoyl-CoA + H+ + Nicotinamide adenine dinucleotide - reduced  (cytosol)
   Genes: I6J01_RS17525 [WP_002995940_1]

Genes: I6J01_RS17535, I6J01_RS06485, I6J01_RS17530, I6J01_RS04495, I6J01_RS04110, fabF, WP_033563902.1, I6J01_RS17525, I6J01_RS07305, WP_002998349.1, I6J01_RS06490, fabG, fabD